Phosphatidylcholine biosynthesis in Leptonychotes weddellii

Class: Phospholipid metabolism. Proteins placed by automatic annotation (unreviewed entries).

Sub-pathway: phosphatidylcholine from phosphocholine
Step 1 of 2: choline-phosphate cytidylyltransferase (EC 2.7.7.15). Genes: PCYT1B (A0A2U3XHC0), PCYT1A (A0A2U3YDC7)
  phosphocholine + CTP + H(+) = CDP-choline + diphosphate [RHEA:18997]
